# Carbon fixation pathways in prokaryotes - Aerococcus tenax
KEGG pathway atj00720
Organism: Aerococcus tenax (Prokaryotes > Bacteria > Bacilli > Aerococcus)
Projected from a reference pathway through KEGG orthologs, so not all of it need apply to this organism.
Class: Metabolism > Energy metabolism

[Phosphate acetyltransferase-acetate kinase pathway, acetyl-CoA => acetate (module M00579, complete in this genome)]
1) Acetyl-CoA <=> Acetyl phosphate. Acetyl-CoA + Orthophosphate <=> CoA + Acetyl phosphate (R00230, EC 2.3.1.8). Catalysed by phosphate acetyltransferase: pta (DBT50_005800).
2) Acetyl phosphate <=> Acetate. ATP + Acetate <=> ADP + Acetyl phosphate (R00315, EC 2.7.2.1). Catalysed by acetate kinase: DBT50_004585.

[Further reactions]
Acetyl-CoA => Malonyl-CoA. ATP + Acetyl-CoA + HCO3- <=> ADP + Orthophosphate + Malonyl-CoA (R00742, EC 6.4.1.2). Catalysed by acetyl-CoA carboxylase, biotin carboxylase subunit: accC (DBT50_004430); acetyl-CoA carboxylase carboxyl transferase subunit alpha: accA (DBT50_004420); acetyl-CoA carboxylase carboxyl transferase subunit beta: accD (DBT50_004425); acetyl-CoA carboxylase biotin carboxyl carrier protein: accB (DBT50_004440).
Acetoacetyl-CoA => Acetyl-CoA. 2 Acetyl-CoA <=> CoA + Acetoacetyl-CoA (R00238, EC 2.3.1.9). Catalysed by acetyl-CoA C-acetyltransferase: DBT50_003645.
Pyruvate => Phosphoenolpyruvate. ATP + Pyruvate + Orthophosphate <=> AMP + Phosphoenolpyruvate + Diphosphate (R00206, EC 2.7.9.1). Catalysed by pyruvate, orthophosphate dikinase: ppdK (DBT50_006450).
Phosphoenolpyruvate => Oxaloacetate. Orthophosphate + Oxaloacetate <=> H2O + Phosphoenolpyruvate + CO2 (R00345, EC 4.1.1.31). Catalysed by phosphoenolpyruvate carboxylase: ppc (DBT50_0002480).
Pyruvate => Oxaloacetate. ATP + Pyruvate + HCO3- <=> ADP + Orthophosphate + Oxaloacetate (R00344, EC 6.4.1.1). Catalysed by pyruvate carboxylase: DBT50_008330.
Formate + Tetrahydrofolate => 10-Formyltetrahydrofolate. Tetrahydrofolate + Formate + ATP <=> ADP + Orthophosphate + 10-Formyltetrahydrofolate (R00943, EC 6.3.4.3). Catalysed by formate--tetrahydrofolate ligase: DBT50_003835.
10-Formyltetrahydrofolate => 5,10-Methenyltetrahydrofolate. 5,10-Methenyltetrahydrofolate + H2O <=> 10-Formyltetrahydrofolate + H+ (R01655, EC 3.5.4.9). Catalysed by methylenetetrahydrofolate dehydrogenase (NADP+) / methenyltetrahydrofolate cyclohydrolase: DBT50_005085.
5,10-Methenyltetrahydrofolate => 5,10-Methylenetetrahydrofolate. 5,10-Methylenetetrahydrofolate + NADP+ <=> 5,10-Methenyltetrahydrofolate + NADPH (R01220, EC 1.5.1.5). Catalysed by methylenetetrahydrofolate dehydrogenase (NADP+) / methenyltetrahydrofolate cyclohydrolase: DBT50_005085.
5,10-Methylenetetrahydrofolate => 5-Methyltetrahydrofolate. 5-Methyltetrahydrofolate + NAD+ <=> 5,10-Methylenetetrahydrofolate + NADH + H+ (R07168, EC 1.5.1.54). Catalysed by methylenetetrahydrofolate reductase (NADH): metF (DBT50_007450).

[Modules complete in this genome]
Phosphate acetyltransferase-acetate kinase pathway, acetyl-CoA => acetate (M00579)
